RNA degradation - Bacillus mobilis
KEGG pathway bmob03018
Organism: Bacillus mobilis (Prokaryotes > Bacteria > Bacilli > Bacillus)
Derived from the reference map by orthology, which does not show that the pathway is active here.
Class: Genetic Information Processing > Folding, sorting and degradation

Genes:
- MLA2C4_26565: enolase [K01689; EC 4.2.1.11]
- pnp (MLA2C4_19905): polyribonucleotide nucleotidyltransferase [K00962; EC 2.7.7.8]
- rnr (MLA2C4_26535): ribonuclease R [K12573; EC 3.1.13.1]
- MLA2C4_01390: DEAD/DEAH box helicase [K05592; EC 5.6.2.7]
- MLA2C4_13200: DEAD/DEAH box helicase [K05592; EC 5.6.2.7]
- MLA2C4_28280: DEAD/DEAH box helicase [K05592; EC 5.6.2.7]
- MLA2C4_07820: ATP-dependent DNA helicase RecQ [K03654; EC 5.6.2.4]
- recQ (MLA2C4_14895): DNA helicase RecQ [K03654; EC 5.6.2.4]
- rho (MLA2C4_27610): transcription termination factor Rho [K03628]
- rny (MLA2C4_19755): ribonuclease Y [K18682; EC 3.1.-.-]
- MLA2C4_08420: ribonuclease J [K12574; EC 3.1.-.-]
- MLA2C4_19860: ribonuclease J [K12574; EC 3.1.-.-]
- MLA2C4_20790: ribonuclease J [K12574; EC 3.1.-.-]
- MLA2C4_23895: ATP-dependent 6-phosphofructokinase [K00850; EC 2.7.1.11]
- MLA2C4_22530: molecular chaperone DnaK [K04043]
- groL (MLA2C4_01575): chaperonin GroEL [K04077; EC 5.6.1.7]
- hfq (MLA2C4_08505): RNA chaperone Hfq [K03666]
- MLA2C4_19390: RNA-binding protein Hfq [K03666]
- MLA2C4_20875: RNA degradosome polyphosphate kinase [K00937; EC 2.7.4.1]
